Organism: Triticum aestivum
Source: PlantRegMap (part 3 of 3)

Genes with the motif in their promoter, continued:
Traes_2BL_1E1DA82CC, Traes_2BL_1E6422363, Traes_2BL_2619F27F8, Traes_2BL_2D067BFBA, Traes_2BL_2FD539228, Traes_2BL_32F6D9AE4, Traes_2BL_33410A32A, Traes_2BL_385CA793F, Traes_2BL_397B83FB6, Traes_2BL_39CC15A11, Traes_2BL_3C4C930A1, Traes_2BL_433C2D66C, Traes_2BL_459E09695, Traes_2BL_4747EFE3F, Traes_2BL_4DDD9601E, Traes_2BL_4F7336ACE, Traes_2BL_525426474, Traes_2BL_52F8DB0D8, Traes_2BL_5A94F1657, Traes_2BL_5C6D1BF94, Traes_2BL_5DEA439CE, Traes_2BL_6E51309BD, Traes_2BL_715B06E9E, Traes_2BL_73F90E676, Traes_2BL_77BBF07CE,
Traes_2BL_78139C29C, Traes_2BL_7BE6FCE7D, Traes_2BL_7C6ECC280, Traes_2BL_80C5AC1E6, Traes_2BL_824265E0E, Traes_2BL_824265E0E1, Traes_2BL_869FF78E4, Traes_2BL_86D6A2B63, Traes_2BL_89BD90411, Traes_2BL_8AAE18C0B, Traes_2BL_931FB03D1, Traes_2BL_9528AAD7C, Traes_2BL_9ED61BC43, Traes_2BL_9FBC81DEA, Traes_2BL_A35156C50, Traes_2BL_A3C0A1051, Traes_2BL_A57C7DEE0, Traes_2BL_A6E213603, Traes_2BL_ADA6BB6B2, Traes_2BL_B83678E521, Traes_2BL_B925D553B1, Traes_2BL_BAB26D065, Traes_2BL_C6251F509, Traes_2BL_C7BAE105B, Traes_2BL_CD459994C1,
Traes_2BL_CD9EC8B50, Traes_2BL_D91AE6882, Traes_2BL_DE4FAAC5E, Traes_2BL_EEDFA00B6, Traes_2BL_EEE025206, Traes_2BL_F1C06120C, Traes_2BL_F33ACFA9E, Traes_2BL_FA664B7C6, Traes_2BL_FEE68EF64, Traes_2BL_FF4BA922E, Traes_2BS_04EF25AA7, Traes_2BS_164153611, Traes_2BS_167A31F21, Traes_2BS_19E353755, Traes_2BS_1E88E202F, Traes_2BS_23FC6D52B, Traes_2BS_2619205C7, Traes_2BS_422B8F82D, Traes_2BS_4EAB8F3C5, Traes_2BS_501C90841, Traes_2BS_518A9BE31, Traes_2BS_5436E8D29, Traes_2BS_56511A9AA, Traes_2BS_5ED43526C, Traes_2BS_6015BC7C6,
Traes_2BS_62E19AC5C, Traes_2BS_6C1E65A63, Traes_2BS_6D35E50A2, Traes_2BS_6DBBD382F, Traes_2BS_86D5019F6, Traes_2BS_899ABC4AD, Traes_2BS_8A6638ED4, Traes_2BS_8AD20BCE3, Traes_2BS_8D96387E7, Traes_2BS_96BDA5D90, Traes_2BS_9704A64CB, Traes_2BS_9726BE575, Traes_2BS_9A7AA30FC, Traes_2BS_9C3ACD499, Traes_2BS_9F9F7AC78, Traes_2BS_9F9F7AC781, Traes_2BS_A6B909925, Traes_2BS_A7B1F0D7D, Traes_2BS_A87D49831, Traes_2BS_AF114B18C, Traes_2BS_B2FA6EBBC, Traes_2BS_C18C252CF, Traes_2BS_C55056B5B, Traes_2BS_C5F591C24, Traes_2BS_CBBB9BB751,
Traes_2BS_DC737B3E0, Traes_2BS_E0BE8F2D1, Traes_2BS_E6BBA1525, Traes_2BS_E84E87A7B, Traes_2BS_EED882884, Traes_2BS_EF5808E47, Traes_2BS_F1D9C913E, Traes_2BS_F828BA5F4, Traes_2BS_F828BA5F41, Traes_2DL_060519447, Traes_2DL_08030A491, Traes_2DL_0B54293DE, Traes_2DL_0CAF14B02, Traes_2DL_1676068FB, Traes_2DL_1B242A393, Traes_2DL_1F6ED4594, Traes_2DL_25657E602, Traes_2DL_2BA772DB5, Traes_2DL_37D47B0FE, Traes_2DL_4AA8E1AA9, Traes_2DL_4B6AF5FCA, Traes_2DL_52CDCA2D8, Traes_2DL_569A2D2BC, Traes_2DL_587BB20BF, Traes_2DL_606A24195,
Traes_2DL_636F4AAE7, Traes_2DL_6371DA8EA, Traes_2DL_6C42783CA, Traes_2DL_6FCEC8D0D, Traes_2DL_7038B6AC5, Traes_2DL_756D1F4ED, Traes_2DL_7A8F60286, Traes_2DL_82F691792, Traes_2DL_83CEF493B, Traes_2DL_852DCC60A, Traes_2DL_872E194C2, Traes_2DL_8AC61BC73, Traes_2DL_937237F3E, Traes_2DL_997FE1AE4, Traes_2DL_9EBCB1E34, Traes_2DL_A6D538F80, Traes_2DL_AE4563F96, Traes_2DL_BDCEF4AC9, Traes_2DL_BDECC07BD, Traes_2DL_C86DEDCFD, Traes_2DL_D23E30DD5, Traes_2DL_D2A4EBBA8, Traes_2DL_DEC20E38B, Traes_2DL_E0651D3D3, Traes_2DL_E484833C7,
Traes_2DL_EB7115604, Traes_2DL_F114B3730, Traes_2DL_F2399C221, Traes_2DL_F2D868473, Traes_2DL_F442822EF, Traes_2DL_FC4C39B80, Traes_2DL_FF03AA5E9, Traes_2DL_FF063EA72, Traes_2DL_FFFBA4D42, Traes_2DS_0BF7C835A, Traes_2DS_0D473ECD5, Traes_2DS_0D473ECD51, Traes_2DS_169409753, Traes_2DS_17FCB8B55, Traes_2DS_2A961F39D, Traes_2DS_306726BB7, Traes_2DS_3B60DCFE9, Traes_2DS_3C86AE7EA, Traes_2DS_46379020A, Traes_2DS_46D766017, Traes_2DS_4948CAD7A, Traes_2DS_4A48296FB, Traes_2DS_4E4E169E1, Traes_2DS_60E10F8CE, Traes_2DS_658FD8F8F,
Traes_2DS_7290B1488, Traes_2DS_914822564, Traes_2DS_92C72B121, Traes_2DS_950360FF7, Traes_2DS_AE68304C7, Traes_2DS_B36DA22D7, Traes_2DS_B45446E6B, Traes_2DS_B58658916, Traes_2DS_C2CFC5948, Traes_2DS_C4613D6D1, Traes_2DS_C5649C2DE, Traes_2DS_C97FB6668, Traes_2DS_D554E8024, Traes_2DS_E593E738D, Traes_2DS_F1B8A8DFF, Traes_2DS_F8222E044, Traes_2DS_FF6CC8441, Traes_3AL_03EB2E1F0, Traes_3AL_0871AEB76, Traes_3AL_09BDFC4B4, Traes_3AL_0DFD5BC9A, Traes_3AL_14A870402, Traes_3AL_1953CF160, Traes_3AL_1CA2BE36B, Traes_3AL_1D3AC6FEA,
Traes_3AL_252D5FBD2, Traes_3AL_286D19F22, Traes_3AL_32C0599AE, Traes_3AL_392EB5CB7, Traes_3AL_3F6FFB04B, Traes_3AL_4039AA1FF, Traes_3AL_51D14614D, Traes_3AL_53C301C10, Traes_3AL_59E573F92, Traes_3AL_5DC02A5FC, Traes_3AL_681758236, Traes_3AL_7391E6FD4, Traes_3AL_74335C8E1, Traes_3AL_8ABE22931, Traes_3AL_8D3B2C3C2, Traes_3AL_9DF250DD8, Traes_3AL_A5755E985, Traes_3AL_A89678E14, Traes_3AL_AF2E3CA73, Traes_3AL_AFECF052B, Traes_3AL_B363E684D, Traes_3AL_B363E684D1, Traes_3AL_B6FCF9A2D, Traes_3AL_D6BFA54C3, Traes_3AS_037A9F394,
Traes_3AS_04BA4927F, Traes_3AS_075D3EB21, Traes_3AS_2C07F00C2, Traes_3AS_3532B7022, Traes_3AS_3ECF4D6D9, Traes_3AS_4206C80D7, Traes_3AS_42F2D9445, Traes_3AS_4700D89FC, Traes_3AS_5A729A52E, Traes_3AS_6205B0C3A, Traes_3AS_6777599BB, Traes_3AS_68FEC0F20, Traes_3AS_6A25FC6BF, Traes_3AS_6A6D4F62A, Traes_3AS_6B2E2DE78, Traes_3AS_75A82AEBE, Traes_3AS_9235C71F7, Traes_3AS_95203E0F4, Traes_3AS_C6652998B, Traes_3AS_D66C16D3C, Traes_3AS_D6CBEB7BA, Traes_3AS_D6DD0F6B9, Traes_3AS_ECF98AF3D, Traes_3B_08348F0C2, Traes_3B_17FDD3A49,
Traes_3B_3C28DF3CE, Traes_3B_3D9440ED8, Traes_3B_42CC04525, Traes_3B_59CF5DA89, Traes_3B_687D4F0E7, Traes_3B_B67388A96, Traes_3B_E2D28E6A4, Traes_3DL_190A19166, Traes_3DL_19D825ED6, Traes_3DL_22E0C427D, Traes_3DL_28B6E12BA, Traes_3DL_2C875732E, Traes_3DL_2E4493A44, Traes_3DL_324BCC1F8, Traes_3DL_4A818FD98, Traes_3DL_552E705B4, Traes_3DL_55851D870, Traes_3DL_579E578B8, Traes_3DL_5E8D1FEEA, Traes_3DL_624F45185, Traes_3DL_62B117C5F, Traes_3DL_63F3839AA, Traes_3DL_65CB93DA2, Traes_3DL_710C7141D, Traes_3DL_82308E49F,
Traes_3DL_87A54D80F, Traes_3DL_889383227, Traes_3DL_92202CE15, Traes_3DL_A21349E26, Traes_3DL_A99277310, Traes_3DL_BEF645E69, Traes_3DL_C7EA1FAEB, Traes_3DL_CBD2F8833, Traes_3DL_CD4569CE9, Traes_3DL_D6277566A, Traes_3DL_DD1062015, Traes_3DL_E355EEE1C, Traes_3DL_EB2081A3C, Traes_3DL_EBC6B3BE0, Traes_3DL_F7FD6256F, Traes_3DL_FAF266424, Traes_3DS_01821AC73, Traes_3DS_1BE3A0726, Traes_3DS_414F31BBF, Traes_3DS_41F9B0386, Traes_3DS_47EDC1C9D, Traes_3DS_50A294831, Traes_3DS_56147E72B, Traes_3DS_5A3D4802D, Traes_3DS_5F928C27D,
Traes_3DS_63A16B99F, Traes_3DS_795C3A3C1, Traes_3DS_7B14CB204, Traes_3DS_8C1A3108F, Traes_3DS_99B769C0A, Traes_3DS_99FD5624C, Traes_3DS_9D3573B2A, Traes_3DS_A556E3876, Traes_3DS_C05CDCA49, Traes_3DS_CF82F8B98, Traes_3DS_D2540F724, Traes_3DS_D3B6F2800, Traes_3DS_D6F53B637, Traes_3DS_E1A0FCAD8, Traes_3DS_E1BF0B967, Traes_3DS_EA46D06CA, Traes_3DS_EBBE6E76C, Traes_3DS_EFC454474, Traes_3DS_F43FE2C78, Traes_4AL_0F159A54B, Traes_4AL_14E880659, Traes_4AL_17C4B47B3, Traes_4AL_1822D43A9, Traes_4AL_1A3F70092, Traes_4AL_2126BB3BD,
Traes_4AL_2F4BFC6A4, Traes_4AL_32D2FCD9E, Traes_4AL_360D370FF, Traes_4AL_39C161D66, Traes_4AL_3F4D07C98, Traes_4AL_416A78462, Traes_4AL_464720845, Traes_4AL_49A8E719D, Traes_4AL_4A080898E, Traes_4AL_508BBC1E9, Traes_4AL_552786FF7, Traes_4AL_5DF356F5A, Traes_4AL_673D34DE8, Traes_4AL_6A6EC9A6A, Traes_4AL_6DD79C11B, Traes_4AL_7D0134364, Traes_4AL_7D7FD47BC, Traes_4AL_83D4C0825, Traes_4AL_83DE18F7E, Traes_4AL_89DEB7452, Traes_4AL_8B52D54FD, Traes_4AL_8B67440A2, Traes_4AL_8BA51BBE8, Traes_4AL_92A7B1118, Traes_4AL_9322EE446,
Traes_4AL_A16A981D6, Traes_4AL_A4FE91330, Traes_4AL_A7A4BD13B, Traes_4AL_A8EEBE537, Traes_4AL_AA0CC6D2F, Traes_4AL_AAB70FF2D, Traes_4AL_B3EE1FFDC, Traes_4AL_CB455818E, Traes_4AL_CF0AB0643, Traes_4AL_DAB5987E9, Traes_4AL_DAEB3EBA5, Traes_4AL_DB38630BD, Traes_4AL_DF95B4734, Traes_4AL_E2BACF604, Traes_4AL_E47637735, Traes_4AL_EA905FE70, Traes_4AL_EAA75D4E0, Traes_4AL_EAAA8D2DB1, Traes_4AL_EB71474C1, Traes_4AL_F814B02F1, Traes_4AL_FB8840D9F, Traes_4AL_FF1CF1EF2, Traes_4AS_060E22DA0, Traes_4AS_124CCE880, Traes_4AS_1C8B71007,
Traes_4AS_23A883CB4, Traes_4AS_2AEBB48FC, Traes_4AS_365CB9111, Traes_4AS_37D003A63, Traes_4AS_3D6DEF2C5, Traes_4AS_48EDC7F9B, Traes_4AS_49B136F0A, Traes_4AS_52EB860E7, Traes_4AS_5C2E130E1, Traes_4AS_935B7CF40, Traes_4AS_94D7A563D, Traes_4AS_9A0DF3368, Traes_4AS_9CDA229D8, Traes_4AS_A6F980547, Traes_4AS_B4F7E4B22, Traes_4AS_B978C93FA, Traes_4AS_C640E3746, Traes_4AS_D1CA34130, Traes_4AS_D4EDEAF05, Traes_4AS_D9CD15A96, Traes_4AS_DD48F481C, Traes_4AS_F799644D9, Traes_4AS_FFBB7FADF, Traes_4BL_097C26EB0, Traes_4BL_0E222AAF2,
Traes_4BL_29CEC61CF, Traes_4BL_2E125A702, Traes_4BL_379DA1919, Traes_4BL_3C28FA35B, Traes_4BL_3E570DCE7, Traes_4BL_3F96B7240, Traes_4BL_42D21F122, Traes_4BL_462565E11, Traes_4BL_496C951E5, Traes_4BL_51118829C, Traes_4BL_52E0F4F0C, Traes_4BL_554B7CDD0, Traes_4BL_55E5F6337, Traes_4BL_56CAC194E, Traes_4BL_6C3CCAEED, Traes_4BL_7BFE58ED9, Traes_4BL_7D37E7483, Traes_4BL_87A0339AD, Traes_4BL_8F56E443B, Traes_4BL_ABFD362B6, Traes_4BL_BC34849FB, Traes_4BL_C6A3F5C8A, Traes_4BL_C73920853, Traes_4BL_CE7F9BB27, Traes_4BL_E1EAAC62E,
Traes_4BL_E73DF7876, Traes_4BL_EA4B13E3E, Traes_4BL_F2DFDCC69, Traes_4BL_F51BD6B41, Traes_4BS_05FDB34F4, Traes_4BS_095DC0EB9, Traes_4BS_097C26EB0, Traes_4BS_0B80EB8AF, Traes_4BS_0EE518A12, Traes_4BS_128FECE56, Traes_4BS_1687E4DC6, Traes_4BS_1794BA59F, Traes_4BS_1D859B3D3, Traes_4BS_29B89BEFF, Traes_4BS_382B98EB8, Traes_4BS_47C0E033A, Traes_4BS_4BC62B7F7, Traes_4BS_50DC8F474, Traes_4BS_5222C50FC, Traes_4BS_5353939DF, Traes_4BS_6C8C96440, Traes_4BS_77D1E043F, Traes_4BS_7A3875F22, Traes_4BS_85666ADAF, Traes_4BS_8D508569E,
Traes_4BS_8ECA5CA30, Traes_4BS_929E7B27B, Traes_4BS_A05D1EF6F, Traes_4BS_A36683431, Traes_4BS_A401D7087, Traes_4BS_A82D5F753, Traes_4BS_B386725C0, Traes_4BS_B924E6BC4, Traes_4BS_CAE6DCB0E, Traes_4BS_CF041D861, Traes_4BS_D5227ED8B, Traes_4BS_E175EFCE9, Traes_4BS_E52BF8FF4, Traes_4BS_E58A215D1, Traes_4BS_EE048CC01, Traes_4BS_EF4C8D5D3, Traes_4BS_F80698094, Traes_4BS_FC1DB7643, Traes_4BS_FDC1EA5DD, Traes_4DL_06E4F5F1D, Traes_4DL_0AEAA603D, Traes_4DL_0B0E64053, Traes_4DL_37DE836EE, Traes_4DL_3D9786B06, Traes_4DL_47D3A04DB,
Traes_4DL_5441F06CB, Traes_4DL_60B937917, Traes_4DL_6A06FA4A1, Traes_4DL_78EB68CEC, Traes_4DL_8507B1800, Traes_4DL_8DF2C66F2, Traes_4DL_B819BDB3C, Traes_4DL_BA5A6A3DF, Traes_4DL_BDE8F5516, Traes_4DL_C5DE1CCFB, Traes_4DL_C95A997A8, Traes_4DL_D2128DD07, Traes_4DL_DBA53B48C, Traes_4DL_E18E8AE8F, Traes_4DL_E85C4F1A4, Traes_4DL_F25679CC3, Traes_4DL_F84CBD868, Traes_4DL_FD010545A, Traes_4DL_FD0E395E1, Traes_4DS_0338DC118, Traes_4DS_0CFD9B88F, Traes_4DS_0EAC519C1, Traes_4DS_0FE7DC701, Traes_4DS_178EAD27A, Traes_4DS_1A67E8B86,
Traes_4DS_2F98108D7, Traes_4DS_384510F05, Traes_4DS_39F851D36, Traes_4DS_4519149881, Traes_4DS_486CF7DF0, Traes_4DS_51D4A19F4, Traes_4DS_532A5E5CB, Traes_4DS_54CEFFF51, Traes_4DS_629A81647, Traes_4DS_64893FC94, Traes_4DS_68E31FCA6, Traes_4DS_6F6CAA881, Traes_4DS_6F6CAA8811, Traes_4DS_71AA74F78, Traes_4DS_7394D3FBE, Traes_4DS_76511CA0F, Traes_4DS_78D5A1655, Traes_4DS_79C8545AB, Traes_4DS_8522964BE, Traes_4DS_8BBA5B5A4, Traes_4DS_9B0C060DF, Traes_4DS_AAA25A43E, Traes_4DS_ABE885434, Traes_4DS_B1A4FC5AD, Traes_4DS_C4E709D4B,
Traes_4DS_CE4357887, Traes_4DS_DD1C9A30F, Traes_4DS_EA656FA48, Traes_4DS_EB9E1BBBB, Traes_4DS_F3B19A67C, Traes_4DS_F99411F43, Traes_5AL_0312FCB92, Traes_5AL_0577438E2, Traes_5AL_1398FADD4, Traes_5AL_236D13B4E, Traes_5AL_26DF5A2AA, Traes_5AL_288F408F6, Traes_5AL_2ABD3102C, Traes_5AL_2D51123F6, Traes_5AL_33293FD90, Traes_5AL_3E27DA518, Traes_5AL_458304B7F, Traes_5AL_47A5714AB, Traes_5AL_4D6CEE175, Traes_5AL_5067926AD, Traes_5AL_53EEC035B, Traes_5AL_5D2E34DC4, Traes_5AL_68844CE9B, Traes_5AL_6CD6F11E0, Traes_5AL_75977FC15,
Traes_5AL_870287880, Traes_5AL_8992A0E53, Traes_5AL_8A8EFB6B9, Traes_5AL_8E3D68110, Traes_5AL_924B6330E, Traes_5AL_9FB984A20, Traes_5AL_A310D5FA2, Traes_5AL_A50F957AD, Traes_5AL_A6113EBAF, Traes_5AL_B17C68EB4, Traes_5AL_B2A591C28, Traes_5AL_C1E3FCB4F, Traes_5AL_C62156543, Traes_5AL_CABF44ED8, Traes_5AL_DE29A0FE31, Traes_5AL_DF7AFE3F2, Traes_5AL_E4EFEF2BD, Traes_5AL_E644A6A0B, Traes_5AL_EEEF773E9, Traes_5AL_F9D5973F6, Traes_5AS_03DDF6AEE, Traes_5AS_2612C2108, Traes_5AS_2F13398E5, Traes_5AS_5FA6544421, Traes_5AS_A977349961,
Traes_5AS_B05A39642, Traes_5AS_C3633DDD6, Traes_5AS_D4E66CB38, Traes_5AS_D8DA980DA, Traes_5BL_051B31854, Traes_5BL_05EA5B82C, Traes_5BL_082C825BB, Traes_5BL_0C9E53191, Traes_5BL_0DFC4E89B, Traes_5BL_0F3A986F9, Traes_5BL_15233F87E, Traes_5BL_159685EF1, Traes_5BL_16D3D8BEC, Traes_5BL_183A36BAC, Traes_5BL_18A639AE9, Traes_5BL_19F383CC71, Traes_5BL_1A70F4BB0, Traes_5BL_1B226C077, Traes_5BL_21270EDFB, Traes_5BL_264CF5D38, Traes_5BL_282590D7D, Traes_5BL_32B427727, Traes_5BL_3503725F1, Traes_5BL_3A2322B2E, Traes_5BL_3B3D8AFB0,
Traes_5BL_4456AA899, Traes_5BL_45357E4F7, Traes_5BL_5041B968E, Traes_5BL_523BB4276, Traes_5BL_5309F1C77, Traes_5BL_5312508C9, Traes_5BL_5391EC4A0, Traes_5BL_5643103E8, Traes_5BL_5897DA404, Traes_5BL_606DFF706, Traes_5BL_617E32F8C, Traes_5BL_630A8A142, Traes_5BL_6332A5609, Traes_5BL_647FB967A, Traes_5BL_6F2D345E2, Traes_5BL_8054CBDB6, Traes_5BL_86A6A1185, Traes_5BL_88E594FCF, Traes_5BL_8B97FFA65, Traes_5BL_8B9B2D843, Traes_5BL_8D16CEDA2, Traes_5BL_8D95292F9, Traes_5BL_8F098E421, Traes_5BL_8F2E81CCA, Traes_5BL_92E9B7394,
Traes_5BL_9647964AF, Traes_5BL_9D7EC3321, Traes_5BL_A1649005D, Traes_5BL_A6A747ACA, Traes_5BL_AE9200E0C, Traes_5BL_AF67BF4C6, Traes_5BL_B0CB4CEA3, Traes_5BL_B66B801E5, Traes_5BL_BEA0AF91E, Traes_5BL_C2D4F19B1, Traes_5BL_C62B7D306, Traes_5BL_C8AA97724, Traes_5BL_CBB9D7E7F, Traes_5BL_CC9BCD6EC, Traes_5BL_CC9E65237, Traes_5BL_CF5A8348D, Traes_5BL_D08E8FE65, Traes_5BL_D08E8FE651, Traes_5BL_D11FE41E6, Traes_5BL_D2D4B3460, Traes_5BL_D4625FF94, Traes_5BL_D53A846BE, Traes_5BL_D6CB17D7B, Traes_5BL_D8D745F37, Traes_5BL_DA36E44C4,
Traes_5BL_DA36E44C41, Traes_5BL_DB83FBE911, Traes_5BL_DE0C53CE2, Traes_5BL_E87471CC0, Traes_5BL_EB05716F5, Traes_5BL_EC508841D, Traes_5BL_ED508277A, Traes_5BL_EF68B9D80, Traes_5BL_F17060A6D, Traes_5BL_F1E1934A0, Traes_5BL_F2007E6B0, Traes_5BL_F5AADDAC5, Traes_5BL_F957BCE35, Traes_5BL_FB4EDEA83, Traes_5BL_FCB1625F3, Traes_5BL_FF6260428, Traes_5BS_0B653DCAE, Traes_5BS_0C2001BB3, Traes_5BS_1AC8D3009, Traes_5BS_1DCDBA9A0, Traes_5BS_24E298C34, Traes_5BS_2C2072466, Traes_5BS_4B7CBAE3F, Traes_5BS_718A5CC39, Traes_5BS_736E9D9B4,
Traes_5BS_8212BF173, Traes_5BS_8B64115BB, Traes_5BS_AB86BB5DE, Traes_5BS_AFCAA8A89, Traes_5BS_B07DC23E2, Traes_5BS_B3EA386B9, Traes_5BS_C8C312966, Traes_5BS_D449D8AFA, Traes_5BS_D4CADA887, Traes_5BS_DB59E1AE8, Traes_5BS_DF2486215, Traes_5BS_DFCC9863A, Traes_5BS_E3551E5201, Traes_5BS_E5052E902, Traes_5BS_E5052E9021, Traes_5BS_F45F6DEC9, Traes_5BS_F5AFB24CD, Traes_5BS_F5CC380DC, Traes_5BS_F5CC380DC1, Traes_5DL_00A6988BA, Traes_5DL_011018E3C, Traes_5DL_154403186, Traes_5DL_1B10D9E0E, Traes_5DL_1B279AAB0, Traes_5DL_264309F34,
Traes_5DL_26434784A, Traes_5DL_31C810B28, Traes_5DL_33A7FAE43, Traes_5DL_33BEF3CA3, Traes_5DL_35E6E680B, Traes_5DL_365449B9F, Traes_5DL_3685C6B34, Traes_5DL_3A49B7207, Traes_5DL_3AEB546E0, Traes_5DL_3CC24CBBA, Traes_5DL_4BA2CC560, Traes_5DL_4BD0B3B93, Traes_5DL_4C2E23565, Traes_5DL_4E890ABF3, Traes_5DL_584FFBACE, Traes_5DL_5DC0E1715, Traes_5DL_6997BB646, Traes_5DL_6EB179C88, Traes_5DL_76EE0D589, Traes_5DL_7735B6C19, Traes_5DL_7D04C8E67, Traes_5DL_7D14C1A38, Traes_5DL_811A8382F, Traes_5DL_8214EA296, Traes_5DL_834E4B05E,
Traes_5DL_84B58D2FF, Traes_5DL_84C398615, Traes_5DL_860C76CCE, Traes_5DL_89E65686C, Traes_5DL_920D8D8F1, Traes_5DL_930CD7583, Traes_5DL_932F7B825, Traes_5DL_953F32E2E, Traes_5DL_9950ED2F0, Traes_5DL_A06F1CBF1, Traes_5DL_A17C50575, Traes_5DL_A685120FD, Traes_5DL_AA55FBE2C, Traes_5DL_AC607C4E9, Traes_5DL_AF68AD6FC, Traes_5DL_BA9E03030, Traes_5DL_BC5B8EE23, Traes_5DL_C044CD644, Traes_5DL_C43D3E77B, Traes_5DL_C54B425D7, Traes_5DL_CAF863FF3, Traes_5DL_CC0CB6BD4, Traes_5DL_CCB946BB1, Traes_5DL_D4B0422E9, Traes_5DL_DC311D66A,
Traes_5DL_DE6655871, Traes_5DL_E209B0EDE, Traes_5DL_E371644BC, Traes_5DL_EDD32BD0B, Traes_5DL_F09035AC5, Traes_5DL_FD04EBB2F, Traes_5DS_2A5895789, Traes_5DS_3E26D1E6B, Traes_5DS_45B42608B, Traes_5DS_48DF67A53, Traes_5DS_6865B96FE, Traes_5DS_6933B2627, Traes_5DS_705DA1C6C, Traes_5DS_8C81EDC02, Traes_5DS_947703B41, Traes_5DS_A93C0EC91, Traes_5DS_AC5D29D23, Traes_5DS_B74DD88C8, Traes_5DS_BFE49252D1, Traes_5DS_C612CC5761, Traes_5DS_C7223E644, Traes_5DS_D93416D18, Traes_5DS_DFFC6BA30, Traes_5DS_E9FD09B0F, Traes_5DS_EA0298870,
Traes_6AL_01EDC34DB, Traes_6AL_0471E355C, Traes_6AL_0B4D77B49, Traes_6AL_0DBCD91FC, Traes_6AL_0F8A39C3D, Traes_6AL_1463614EC, Traes_6AL_174253A75, Traes_6AL_174253A751, Traes_6AL_2063C3615, Traes_6AL_320F37EFA, Traes_6AL_3E199E334, Traes_6AL_3FB51E7F6, Traes_6AL_41323EB3D, Traes_6AL_429F63CD2, Traes_6AL_471D0064F, Traes_6AL_5013EBF38, Traes_6AL_54C680E88, Traes_6AL_671AFD8EF, Traes_6AL_67A2F34E7, Traes_6AL_752E60322, Traes_6AL_752E603221, Traes_6AL_8880879A2, Traes_6AL_8BA1FF8B2, Traes_6AL_9602983B3, Traes_6AL_9C9D677D4,
Traes_6AL_9E54AE54E, Traes_6AL_B2256B77F, Traes_6AL_B393E6BCC, Traes_6AL_BEC4260EC, Traes_6AL_C31AF43F3, Traes_6AL_CFE60316E, Traes_6AL_D1FCF6297, Traes_6AL_E2CC7BB46, Traes_6AL_E43079FB9, Traes_6AL_E9A292FCD, Traes_6AL_EE4CF1B3E, Traes_6AL_FF1EE8995, Traes_6AS_1537629B3, Traes_6AS_17222BA2C1, Traes_6AS_179DEDD57, Traes_6AS_22DD82F24, Traes_6AS_33F61B348, Traes_6AS_3AC3DD191, Traes_6AS_3DD96BAE3, Traes_6AS_3E9F983C51, Traes_6AS_45F232F62, Traes_6AS_4888D4C3E1, Traes_6AS_4CD99BEFB, Traes_6AS_4CD99BEFB1, Traes_6AS_4CD99BEFB2,
Traes_6AS_5D6379E53, Traes_6AS_601030222, Traes_6AS_65D5DA2A9, Traes_6AS_6EF7B8338, Traes_6AS_70AD4B0D5, Traes_6AS_8119B6846, Traes_6AS_81364095B, Traes_6AS_906E9E37B, Traes_6AS_9596E4B58, Traes_6AS_A1CD1A773, Traes_6AS_A2B4E1C84, Traes_6AS_A80B0526C, Traes_6AS_C06FBD883, Traes_6AS_C83DC6225, Traes_6AS_D3F184617, Traes_6AS_D49E14BD2, Traes_6AS_DE46854EE, Traes_6AS_E0D4EE42F, Traes_6AS_E8EDBF80B, Traes_6AS_ECC822BE0, Traes_6AS_F5E93A4C1, Traes_6AS_FDAB8AF16, Traes_6AS_FDC69C2DE, Traes_6BL_031FB1EC4, Traes_6BL_12CACA992,
Traes_6BL_1392D6149, Traes_6BL_2B7CA3A9E, Traes_6BL_30B66B691, Traes_6BL_3436BCC7F, Traes_6BL_3D04C0CF7, Traes_6BL_4DB1AC6CC, Traes_6BL_51C98AF50, Traes_6BL_52758FF08, Traes_6BL_56E06BDBA, Traes_6BL_5A4379B6C, Traes_6BL_5F6B4EE8B, Traes_6BL_6E72E953E1, Traes_6BL_6FBAEAEBD, Traes_6BL_7BDE0FC18, Traes_6BL_8960BC410, Traes_6BL_99E9E45C0, Traes_6BL_9C67540FE1, Traes_6BL_A250E7FA8, Traes_6BL_A983CF655, Traes_6BL_B095FC217, Traes_6BL_B703F7F75, Traes_6BL_C4A1C51C8, Traes_6BL_C4A1C51C81, Traes_6BL_CAFFA1EDD, Traes_6BL_DA26CC914,
Traes_6BL_E8F3B2953, Traes_6BL_F24527DB6, Traes_6BL_F6B73DE38, Traes_6BS_0E4FBA1CF, Traes_6BS_101A50628, Traes_6BS_15B6ECB56, Traes_6BS_19006D7F7, Traes_6BS_460814030, Traes_6BS_4B40F6372, Traes_6BS_5599C2398, Traes_6BS_58C51B7EF, Traes_6BS_655F3A82D, Traes_6BS_7D98E1A6D, Traes_6BS_83D900B36, Traes_6BS_85F8D79AD, Traes_6BS_8867EBAF7, Traes_6BS_8C562872F, Traes_6BS_8EB9E6EC7, Traes_6BS_9B8375BD6, Traes_6BS_9BE4E2745, Traes_6BS_A158B7679, Traes_6BS_A1E9A2BC9, Traes_6BS_AE8D595A3, Traes_6BS_B0CA820F9, Traes_6BS_D6141CAFD,
Traes_6BS_D666C32F9, Traes_6BS_E28B54543, Traes_6BS_E56B3C28D, Traes_6BS_EBFFF7CE5, Traes_6DL_066C8EB9F, Traes_6DL_1422A0481, Traes_6DL_19F1042C7, Traes_6DL_1D288651B, Traes_6DL_1DF31EAB8, Traes_6DL_241D10DDA, Traes_6DL_2440ED50B, Traes_6DL_30698ED31, Traes_6DL_5282E0007, Traes_6DL_557D70172, Traes_6DL_56442C58D, Traes_6DL_59D92543A, Traes_6DL_6DAB8F1D9, Traes_6DL_711B0784D, Traes_6DL_7D596276D, Traes_6DL_876082235, Traes_6DL_8C4A14CEB, Traes_6DL_903B9DCBF, Traes_6DL_925C3305A, Traes_6DL_9FA2A65AB, Traes_6DL_AF6754420,
Traes_6DL_B03FAFDA0, Traes_6DL_B2D841DCE, Traes_6DL_B555C1656, Traes_6DL_BBCCD5C79, Traes_6DL_C149C3F93, Traes_6DL_C6AE0A492, Traes_6DL_D5710F970, Traes_6DL_DAEDC33C5, Traes_6DL_DB1546316, Traes_6DL_E515731E8, Traes_6DL_EDF65C4F2, Traes_6DS_02C01B7541, Traes_6DS_09DDF826F, Traes_6DS_2E28C6C1C, Traes_6DS_33B3D3EC2, Traes_6DS_345C62BE6, Traes_6DS_4367516C7, Traes_6DS_4BC72ACEF, Traes_6DS_5029722FE, Traes_6DS_5F7F45FD1, Traes_6DS_5FA2572C3, Traes_6DS_625020012, Traes_6DS_7BDE4D0B8, Traes_6DS_89381881E, Traes_6DS_99753D286,
Traes_6DS_ADB19C6E6, Traes_6DS_BA41961BE, Traes_6DS_BCE24BE99, Traes_6DS_C2282AFF4, Traes_6DS_C59B6322F, Traes_6DS_C87C427E3, Traes_6DS_CDB16CE3F, Traes_6DS_E657068B0, Traes_6DS_EF3C604B0, Traes_6DS_F6C7E588F, Traes_6DS_FA95A32F6, Traes_7AL_06156B4E1, Traes_7AL_1F9ADD0CA, Traes_7AL_426F4F644, Traes_7AL_478E4EFEB, Traes_7AL_4F1E01CA5, Traes_7AL_530CAE15B, Traes_7AL_5D302F77B, Traes_7AL_5D538FD32, Traes_7AL_5ECCE13C0, Traes_7AL_6A30E603B, Traes_7AL_748A1D705, Traes_7AL_768B69949, Traes_7AL_7C2F5E19F, Traes_7AL_7E1C0EDEE,
Traes_7AL_7FD43A6C1, Traes_7AL_819EA90CB, Traes_7AL_96CE50D0D, Traes_7AL_A2EF69B5D, Traes_7AL_A3E22A171, Traes_7AL_A647529F4, Traes_7AL_BD3769424, Traes_7AL_D1CAF31D3, Traes_7AL_F255D54F8, Traes_7AS_04B7C0B3F, Traes_7AS_0F06B16DE, Traes_7AS_0F15B8F76, Traes_7AS_1839BE651, Traes_7AS_24D43387B, Traes_7AS_26F5EF091, Traes_7AS_3909A1F13, Traes_7AS_442779CF1, Traes_7AS_461F81E0F, Traes_7AS_490301173, Traes_7AS_4CD4C9685, Traes_7AS_55FA7A91F, Traes_7AS_63A586587, Traes_7AS_654E4CF22, Traes_7AS_8B6443B0B, Traes_7AS_8F9CC5DDB,
Traes_7AS_9D4305585, Traes_7AS_9EC347376, Traes_7AS_AAB8ACBF5, Traes_7AS_B67AF8F4D, Traes_7AS_B8B7D3BF9, Traes_7AS_BBD75E353, Traes_7AS_CD5FAEFB1, Traes_7AS_CE70A891F, Traes_7AS_D2FADE62C, Traes_7AS_D5D81566C, Traes_7AS_D82535FA6, Traes_7AS_DAEBB4E87, Traes_7AS_DC320176B, Traes_7AS_E415AD4BE, Traes_7AS_E5E5D089A, Traes_7AS_E62140C8E, Traes_7AS_EA2CCE18A, Traes_7AS_F46D04B08, Traes_7AS_FDAB4F643, Traes_7BL_11522D307, Traes_7BL_1471223B1, Traes_7BL_14CAD6B65, Traes_7BL_164D66AFF, Traes_7BL_2479D658E, Traes_7BL_2DE65A514,
Traes_7BL_399126C4B, Traes_7BL_4A080898E, Traes_7BL_4B34E4AB6, Traes_7BL_4B606D794, Traes_7BL_56B80DB6F, Traes_7BL_600D943C9, Traes_7BL_68517E941, Traes_7BL_68517E9411, Traes_7BL_6FD921F98, Traes_7BL_73B55D798, Traes_7BL_74071485F, Traes_7BL_78A6E0BB7, Traes_7BL_7BECF695D, Traes_7BL_88AC5B8F8, Traes_7BL_8F6C50B0B, Traes_7BL_9BC600B54, Traes_7BL_A002364C5, Traes_7BL_B553952F5, Traes_7BL_BA181D2AD, Traes_7BL_BE36675C8, Traes_7BL_C13C898F4, Traes_7BL_C3CE8540D, Traes_7BL_CEA4A206A, Traes_7BL_E430ED5C8, Traes_7BL_E5CFC3DCE,
Traes_7BL_F18A4FF4F, Traes_7BL_F2CF16675, Traes_7BL_F5BD2E464, Traes_7BL_F75053741, Traes_7BL_FBF8028AE, Traes_7BS_01D1666F6, Traes_7BS_0B7C600F6, Traes_7BS_1A6D16C6B, Traes_7BS_20BB970B7, Traes_7BS_2149FE88D, Traes_7BS_22A2136D6, Traes_7BS_22A2136D61, Traes_7BS_376B6AB85, Traes_7BS_412AFCD8B, Traes_7BS_4D6B6C6EB, Traes_7BS_59409EC92, Traes_7BS_5FED8CD06, Traes_7BS_63073AAEB, Traes_7BS_681629D49, Traes_7BS_7A4F72BD9, Traes_7BS_931CA4C50, Traes_7BS_A32C86E89, Traes_7BS_B2B2B5D1A, Traes_7BS_D53D5F719, Traes_7BS_E3E8C9AAE,
Traes_7BS_E5216C55C, Traes_7BS_E68B446FB, Traes_7BS_EF0C06C5F, Traes_7DL_04AD2C527, Traes_7DL_17E4F54D4, Traes_7DL_1D415A4CF, Traes_7DL_2946348E9, Traes_7DL_360499698, Traes_7DL_365ECF19A, Traes_7DL_41532AC95, Traes_7DL_538583735, Traes_7DL_561992CB1, Traes_7DL_65C8E924A, Traes_7DL_763C250E61, Traes_7DL_7803A2E53, Traes_7DL_7E060300F, Traes_7DL_86B6A31F5, Traes_7DL_BC1941AA3, Traes_7DL_D5AD8EB4B, Traes_7DL_D7072989C, Traes_7DL_E48FCCB32, Traes_7DL_E638906EF, Traes_7DL_E72E480E5, Traes_7DL_EC4D21228, Traes_7DL_F461B36D0,
Traes_7DL_F652F42F0, Traes_7DL_F70665C1E, Traes_7DL_FF73C551A, Traes_7DS_0862E65F9, Traes_7DS_1BA3B9A72, Traes_7DS_325AA8A34, Traes_7DS_36C49866A, Traes_7DS_3D49B9F9B, Traes_7DS_476B785E6, Traes_7DS_4820AC868, Traes_7DS_4BEB33A9B, Traes_7DS_50D8E94F3, Traes_7DS_529BAB150, Traes_7DS_5F3927B68, Traes_7DS_5F61859E4, Traes_7DS_80767C575, Traes_7DS_8908B158C, Traes_7DS_8B69EA343, Traes_7DS_8C56A29EA, Traes_7DS_A27852D81, Traes_7DS_B44FC0D6F, Traes_7DS_B730C2C12, Traes_7DS_C22C5B2BB, Traes_7DS_C2C01E050, Traes_7DS_CB359539B,
Traes_7DS_CF7992717, Traes_7DS_E5EC5D7FA, Traes_7DS_F61639C57, Traes_7DS_FC496338A

Regulon: Traes_1AL_A4B5C1474 targets
